Organism: Shewanella bicestrii. Proteins placed by automatic annotation (unreviewed entries).

Sub-pathway: (R)-lactate from methylglyoxal
Step 1 of 2: lactoylglutathione lyase (EC 4.4.1.5). Genes: gloA (CF168_09675, A0A220UME2)
  (R)-S-lactoylglutathione = methylglyoxal + glutathione [RHEA:19069]
Step 2 of 2: hydroxyacylglutathione hydrolase (EC 3.1.2.6). Genes: gloB (CF168_09150, A0A220UST7)
  an S-(2-hydroxyacyl)glutathione + H2O = a 2-hydroxy carboxylate + glutathione + H(+) [RHEA:21864]

Pathway: methylglyoxal degradation (secondary metabolite metabolism) in Shewanella bicestrii.
